Pathway: SNARE interactions in vesicular transport - Apteryx rowi (Okarito brown kiwi)
KEGG pathway arow04130
Organism: Apteryx rowi (Okarito brown kiwi) (Eukaryotes > Animals > Birds > Palaeognathae)
Derived from the reference map by orthology, which does not show that the pathway is active here.
Class: Genetic Information Processing > Folding, sorting and degradation

Interactions and regulation (reference wiring, genes placed by orthology)
VAMP3/112972934 [VAMP2] activates the complex of SNAP23 + STX1A/STX2/112966302 [STX1B_2_3].
VAMP4 activates the complex of SNAP23 + STX1A/STX2/112966302 [STX1B_2_3].
VAMP4 activates the complex of STX16 + STX6 + VTI1A/VTI1B.
YKT6 activates the complex of VTI1A/VTI1B + STX8 + STX7.
BET1/BET1L activates the complex of SEC22B + GOSR2.
SEC22B activates the complex of BNIP1 + USE1 + STX18.

Genes
STX1A (112974861): syntaxin-1A isoform X1 [K04560]
112966302: syntaxin-3-like [K08486]
STX2 (112962500): syntaxin-2 isoform X1 [K08486]
STX19 (112970991): syntaxin-19 [K08487]
STX11 (112966421): syntaxin-11 [K08487]
STX7 (112969466): syntaxin-7 isoform X1 [K08488]
STX16 (112961908): syntaxin-16 isoform X1 [K08489]
STX17 (112974904): syntaxin-17 isoform X1 [K08491]
STX18 (112971904): syntaxin-18 isoform X1 [K08492]
VTI1A (112967924): vesicle transport through interaction with t-SNAREs homolog 1A isoform X1 [K08493]
VTI1B (112975002): vesicle transport through interaction with t-SNAREs homolog 1B [K08493]
GOSR1 (112960743): Golgi SNAP receptor complex member 1 [K08495]
GOSR2 (112971097): Golgi SNAP receptor complex member 2 isoform X1 [K08496]
BNIP1 (112964879): vesicle transport protein SEC20 [K08497]
STX6 (112975040): syntaxin-6 [K08498]
STX8 (112970864): syntaxin-8 isoform X1 [K08501]
BET1 (112969541): BET1 homolog [K08504]
BET1L (112973769): BET1-like protein isoform X1 [K08504]
USE1 (112966735): vesicle transport protein USE1 [K08507]
SNAP23 (112964062): synaptosomal-associated protein 23 [K08508]
SNAP29 (112978413): synaptosomal-associated protein 29 [K08509]
112972934: vesicle-associated membrane protein 2-like [K13504]
VAMP3 (112975416): vesicle-associated membrane protein 3 [K13505]
VAMP8 (112961660): vesicle-associated membrane protein 8 [K08512]
VAMP4 (112976425): vesicle-associated membrane protein 4 isoform X1 [K08513]
112961663: vesicle-associated membrane protein 5-like [K08514]
VAMP7 (112975815): vesicle-associated membrane protein 7 isoform X1 [K08515]
YKT6 (112971236): synaptobrevin homolog YKT6 [K08516]
SEC22B (112977148): vesicle-trafficking protein SEC22b [K08517]
